phloridzin biosynthesis

Organism: Zea mays M37W
Source: MaizeGDB_E2P2_M37W E2P2 pathway table (computationally predicted pathway/genome database)

Identifier: PWY-6515
Pathway class: Flavonoid Biosynthesis
Expected taxonomic range: Viridiplantae
Expected taxonomic range: Viridiplantae
References: PMID 20356611, 20410591

Summary (from the reference record of this pathway):
phlorizin is a phenylproponoid derivative also known as phloretin 2-beta glucoside, it is a dihydrochalcone and the structure closely resembles the precursors chalcones [PMID 20356611]. phlorizin was first discovered in 1835 as a bitter tasting compound in barks of apple trees. Its distribution in the plant kingdom seems more widely present in the Malus species. Tissue distribution of the compound differs considerably; in Malus pumila and Lithocarpus polystachyus it mainly exists in fruits, in Malus hupehensis it is found in the stem and root barks, young leaves and fruits. The root bark contained more of it than the stem bark [PMID 20410591]. In Malus domestica, 90% of the soluble phenolics in the leaves is that of the dihydrochalcone phlorizin. This compound has been used for medicinal properties for a long time, modern medicine uses it in the control of blood sugar levels, protective agent to the heart from scavenging oxygen free radicals and antioxidant injuries. Studies have also shown that phlorizin has estrogenic and antiestrogenic activities [PMID 20410591]. Dihydrochalcones are related to flavonoids but very less is known about their biosynthetic route, some enzymes have been cloned and it seems to depend on the presence of a dehydrogenase that can convert the substrate p-dihydrocoumaroyl-CoA from 4-coumaroyl-CoA. No phlorizin biosynthesis occurs in Pyrus communis which is a closely related species of apples. This is due to the absence of the enzyme capable of catalyzing the first step of the biosynthesis namely the formation of p-dihydrocoumaroyl-CoA from 4-coumaroyl-CoA.

Reactions in order:
1. (E)-4-coumaroyl-CoA + NADPH + H+ => dihydro-4-coumaroyl-CoA + NADP+ (EC 1.3.1.117; RXN-11467)
   no enzyme is linked to this step in the database
2. dihydro-4-coumaroyl-CoA + 3 malonyl-CoA + 3 H+ => phloretin + 4 coenzyme A + 3 CO2 (EC 2.3.1.74; RXN-11468)
   enzyme: chalcone synthase, encoded by Zm00032ab047430, Zm00032ab116520, Zm00032ab204690, Zm00032ab228760
3. UDP-α-D-glucose + phloretin => phlorizin + UDP (EC 2.4.1.357; RXN-11465)
   no enzyme is linked to this step in the database

Genes (4): Zm00032ab047430, Zm00032ab116520, Zm00032ab204690, Zm00032ab228760
